Organism: Trochodendron aralioides
Source: MapMan bin assignment (PLAZA 5.0)

Genes assigned to this bin (1):
- TAR369G0186

MapMan bin: Coenzyme metabolism > tetrahydrofolate metabolism > tetrahydrofolate (THF) interconversions > 10-formyl-THF synthetase
Identifier: 7.5.7.1
Parent bin: Coenzyme metabolism > tetrahydrofolate metabolism > tetrahydrofolate (THF) interconversions
